L-phenylalanine biosynthesis in Sporothrix brasiliensis 5110

Class: Amino-acid biosynthesis. Proteins placed by automatic annotation (unreviewed entries).

Other members. Genes: SPBR_05039 (A0A0C2F871)
